Pathway: Cornified envelope formation - Panthera leo (lion)
KEGG pathway plez04382
Organism: Panthera leo (lion) (Eukaryotes > Animals > Mammals > Carnivora)
Projected from a reference pathway through KEGG orthologs, so not all of it need apply to this organism.
Class: Organismal Systems > Development and regeneration

Interactions and regulation (reference wiring, genes placed by orthology)
  Ultra-long-chain omega-hydroxy fatty acid binds the complex of KRT6A group (KRT6A, KRT5, KRT74, KRT2, KRT1, KRT3, KRT78, KRT80, KRT7, KRT84, KRT82, KRT71, KRT72, KRT4, KRT79, KRT8, 122218989 [KRT2], 122223569 [KRT2], 122223571 [KRT2], 122223572 [KRT2], 122223573 [KRT2], 122223574 [KRT2], 122223581 [KRT2], 122224577 [KRT2], 122224581 [KRT2], 122224586 [KRT2], 122224587 [KRT2], 122224591 [KRT2], 122224593 [KRT2], 122225392 [KRT2], 122227749 [KRT2]) + DSG1 group (DSG1, DSG2, DSG3, DSG4).

Genes
  SPTLC1 (122204667): serine palmitoyltransferase [K00654; EC 2.3.1.50]
  SPTLC3 (122215820): serine palmitoyltransferase [K00654; EC 2.3.1.50]
  SPTLC2 (122222991): serine palmitoyltransferase [K00654; EC 2.3.1.50]
  UGCG (122205334): ceramide glucosyltransferase [K00720; EC 2.4.1.80]
  GBA1 (122212312): glucosylceramidase [K01201; EC 3.2.1.45]
  FURIN (122221591): furin [K01349; EC 3.4.21.75]
  CAPN1 (122199514): calpain-1 [K01367; EC 3.4.22.52]
  PADI2 (122226652): protein-arginine deiminase [K01481; EC 3.5.3.15]
  PADI1 (122227202): protein-arginine deiminase [K01481; EC 3.5.3.15]
  PADI6 (122227398): protein-arginine deiminase [K01481; EC 3.5.3.15]
  PADI3 (122227699): protein-arginine deiminase [K01481; EC 3.5.3.15]
  HAL (122224957): histidine ammonia-lyase [K01745; EC 4.3.1.3]
  PPP2R1B (122201056): serine/threonine-protein phosphatase 2A regulatory subunit A [K03456]
  PPP2R1A (122209066): serine/threonine-protein phosphatase 2A regulatory subunit A [K03456]
  PPP2R2D (122202650): serine/threonine-protein phosphatase 2A regulatory subunit B [K04354]
  PPP2R2A (122217500): serine/threonine-protein phosphatase 2A regulatory subunit B [K04354]
  PPP2R2C (122218640): serine/threonine-protein phosphatase 2A regulatory subunit B [K04354]
  PPP2R2B (122219806): serine/threonine-protein phosphatase 2A regulatory subunit B [K04354]
  PPP2CB (122217474): serine/threonine-protein phosphatase 2A catalytic subunit [K04382; EC 3.1.3.16]
  PPP2CA (122217718): serine/threonine-protein phosphatase 2A catalytic subunit [K04382; EC 3.1.3.16]
  CASP14 (122213341): caspase 14 [K04401; EC 3.4.22.-]
  KDSR (122203368): 3-dehydrosphinganine reductase [K04708; EC 1.1.1.102]
  TGM3 (122215204): transglutaminase 3 [K05620; EC 2.3.2.13]
  TGM5 (122222554): transglutaminase 5 [K05622; EC 2.3.2.13]
  ABCA12 (122226076): ATP-binding cassette, subfamily A (ABC1), member 12 [K05646]
  TJP1 (122221702): (RefSeq) tight junction protein ZO-1 isoform X1 [K05701]
  CLDN18 (122198382): claudin [K06087]
  CLDN11 (122198514): claudin [K06087]
  CLDN1 (122198624): claudin [K06087]
  CLDN17 (122198771): claudin [K06087]
  CLDN16 (122198823): claudin [K06087]
  CLDN25 (122201445): claudin [K06087]
  CLDN5 (122203453): claudin [K06087]
  CLDN7 (122206496): claudin [K06087]
  CLDN12 (122207353): claudin [K06087]
  CLDN15 (122209646): claudin [K06087]
  CLDN6 (122209667): claudin [K06087]
  CLDN3 (122209700): claudin [K06087]
  CLDN4 (122209793): claudin [K06087]
  CLDN9 (122210144): claudin [K06087]
  CLDN34 (122212638): claudin [K06087]
  122214295: claudin [K06087]
  122217357: claudin [K06087]
  CLDN22 (122217358): claudin [K06087]
  CLDN23 (122217447): claudin [K06087]
  CLDN20 (122220519): claudin [K06087]
  CLDN19 (122228227): claudin [K06087]
  CLDN14 (122230057): claudin [K06087]
  CLDN8 (122230064): claudin [K06087]
  OCLN (122221258): occludin [K06088]
  COL4A2 (122215002): collagen type IV alpha [K06237]
  COL4A1 (122215019): collagen type IV alpha [K06237]
  COL4A4 (122226716): collagen type IV alpha [K06237]
  122226721: collagen type IV alpha [K06237]
  LAMA3 (122203059): laminin, alpha 3/5 [K06240]
  LAMA5 (122215324): laminin, alpha 3/5 [K06240]
  LAMB3 (122212185): laminin, beta 3 [K06244]
  LAMC2 (122211982): laminin, gamma 2 [K06246]
  ITGA6 (122226247): integrin alpha 6 [K06485]
  ITGB4 (122206393): integrin beta 4 [K06525]
  DSG1 (122203560): desmoglein 1 [K07596]
  DSG2 (122203559): desmoglein 2 [K07597]
  DSG3 (122203561): desmoglein 3 [K07598]
  DSG4 (122203123): desmoglein 4 [K07599]
  DSC1 (122203122): desmocollin 1 [K07600]
  COL17A1 (122202223): collagen type XVII alpha [K07603]
  KRT10 (122205807): (RefSeq) keratin, type I cytoskeletal 10 [K07604]
  KRT12 (122205808): (RefSeq) keratin, type I cytoskeletal 12 [K07604]
  KRT39 (122205809): (RefSeq) keratin, type I cytoskeletal 39 [K07604]
  KRT23 (122205810): (RefSeq) keratin, type I cytoskeletal 23 [K07604]
  KRT40 (122205811): (RefSeq) keratin, type I cytoskeletal 40 [K07604]
  KRT20 (122205812): (RefSeq) keratin, type I cytoskeletal 20 [K07604]
  122205873: keratin, type I cuticular Ha8-like [K07604]
  122205874: keratin, type I cuticular Ha8-like [K07604]
  KRT35 (122206128): (RefSeq) keratin, type I cuticular Ha5 isoform X1 [K07604]
  122206139: keratin, type I cuticular Ha8-like [K07604]
  122206140: keratin, type I cuticular Ha1 [K07604]
  122206149: keratin, type I cuticular Ha1-like [K07604]
  122206151: keratin, type I cuticular Ha3-II [K07604]
  KRT36 (122206162): (RefSeq) keratin, type I cuticular Ha6 [K07604]
  KRT14 (122206166): (RefSeq) keratin, type I cytoskeletal 14 [K07604]
  122206180: keratin, type I cuticular Ha3-I [K07604]
  122206231: keratin, type I cytoskeletal 42 [K07604]
  KRT17 (122206233): (RefSeq) keratin, type I cytoskeletal 17 [K07604]
  KRT16 (122206234): (RefSeq) keratin, type I cytoskeletal 16 [K07604]
  KRT32 (122206253): (RefSeq) keratin, type I cuticular Ha2 [K07604]
  KRT24 (122206288): (RefSeq) keratin, type I cytoskeletal 24 isoform X1 [K07604]
  KRT9 (122206365): (RefSeq) keratin, type I cytoskeletal 9 [K07604]
  KRT26 (122206547): (RefSeq) keratin, type I cytoskeletal 26 [K07604]
  KRT28 (122206548): (RefSeq) keratin, type I cytoskeletal 28 [K07604]
  KRT25 (122206549): (RefSeq) keratin, type I cytoskeletal 25 [K07604]
  122206550: keratin, type I cytoskeletal 27 [K07604]
  KRT15 (122206767): (RefSeq) keratin, type I cytoskeletal 15 [K07604]
  KRT13 (122206769): (RefSeq) keratin, type I cytoskeletal 13 [K07604]
  KRT19 (122206908): (RefSeq) keratin, type I cytoskeletal 19 [K07604]
  KRT18 (122223584): (RefSeq) keratin, type I cytoskeletal 18 [K07604]
  122218989: LOW QUALITY PROTEIN: keratin, type II cytoskeletal 8-like [K07605]
  122223569: keratin, type II cuticular Hb6 [K07605]
  122223571: keratin, type II microfibrillar, component 7C [K07605]
  122223572: keratin, type II cuticular Hb5-like [K07605]
  122223573: keratin, type II cuticular Hb5 isoform X1 [K07605]
  122223574: keratin, type II cytoskeletal 5-like [K07605]
  KRT6A (122223575): (RefSeq) keratin, type II cytoskeletal 6A [K07605]
  KRT5 (122223576): (RefSeq) keratin, type II cytoskeletal 5 [K07605]
  KRT74 (122223577): (RefSeq) keratin, type II cytoskeletal 74 [K07605]
  KRT2 (122223578): (RefSeq) keratin, type II cytoskeletal 2 epidermal [K07605]
  KRT1 (122223579): (RefSeq) keratin, type II cytoskeletal 1 [K07605]
  122223581: keratin, type II cytoskeletal 2 oral-like [K07605]
  KRT3 (122223582): (RefSeq) keratin, type II cytoskeletal 3 isoform X1 [K07605]
  KRT78 (122223583): (RefSeq) keratin, type II cytoskeletal 78 [K07605]
  KRT80 (122224576): (RefSeq) keratin, type II cytoskeletal 80 isoform X1 [K07605]
  122224577: keratin, type II cuticular Hb1-like [K07605]
  KRT7 (122224578): (RefSeq) keratin, type II cytoskeletal 7 [K07605]
  122224581: keratin, type II cuticular Hb1 [K07605]
  KRT84 (122224584): (RefSeq) keratin, type II cuticular Hb4 [K07605]
  KRT82 (122224585): (RefSeq) keratin, type II cuticular Hb2 [K07605]
  122224586: keratin, type II cytoskeletal 75 [K07605]
  122224587: keratin, type II cytoskeletal 6A-like [K07605]
  KRT71 (122224588): (RefSeq) keratin, type II cytoskeletal 71 [K07605]
  122224591: keratin, type II cytoskeletal 73 [K07605]
  KRT72 (122224592): (RefSeq) keratin, type II cytoskeletal 72 [K07605]
  122224593: keratin, type II cytoskeletal 1b-like [K07605]
  KRT4 (122224594): (RefSeq) keratin, type II cytoskeletal 4 isoform X1 [K07605]
  KRT79 (122224595): (RefSeq) keratin, type II cytoskeletal 79 [K07605]
  KRT8 (122224596): (RefSeq) keratin, type II cytoskeletal 8 [K07605]
  122225392: LOW QUALITY PROTEIN: keratin, type II cytoskeletal 3-like [K07605]
  122227749: keratin, type II cytoskeletal 8-like [K07605]
  ALOX12B (122206179): arachidonate 12-lipoxygenase (R-type) [K08021; EC 1.13.11.-]
  PRSS8 (122209713): prostasin [K08664; EC 3.4.21.-]
  ST14 (122200906): suppressor of tumorigenicity protein 14 [K08670; EC 3.4.21.109]
  EPHX2 (122217640): soluble epoxide hydrolase / lipid-phosphate phosphatase [K08726; EC 3.3.2.10, 3.1.3.76]
  SLC27A4 (122204820): solute carrier family 27 (fatty acid transporter), member 1/4 [K08745; EC 6.2.1.-]
  SLC27A1 (122214148): solute carrier family 27 (fatty acid transporter), member 1/4 [K08745; EC 6.2.1.-]
  JUP (122206520): junction plakoglobin [K10056]
  ELOVL1 (122226834): elongation of very long chain fatty acids protein 1 [K10247; EC 2.3.1.199]
  ELOVL4 (122220121): elongation of very long chain fatty acids protein 4 [K10249; EC 2.3.1.199]
  DSP (122219589): desmoplakin isoform X1 [K10381]
  DST (122220042): (RefSeq) dystonin isoform X1 [K10382]
  EVPL (122207310): (RefSeq) envoplakin [K10383]
  FLG (122225966): (RefSeq) filaggrin [K10384]
  FLG2 (122225968): (RefSeq) filaggrin-2 [K10384]
  LORICRIN (122227162): loricrin [K10385]
  PPL (122209739): (RefSeq) periplakin [K10386]
  PKP1 (122212208): (RefSeq) plakophilin-1 [K10387]
  PLEC (122210930): (RefSeq) LOW QUALITY PROTEIN: plectin [K10388]
  PPP2R3B (122212639): serine/threonine-protein phosphatase 2A regulatory subunit B'' [K11583]
  PPP2R3C (122222459): serine/threonine-protein phosphatase 2A regulatory subunit B'' [K11583]
  PPP2R3A (122230019): serine/threonine-protein phosphatase 2A regulatory subunit B'' [K11583]
  PPP2R5B (122200325): serine/threonine-protein phosphatase 2A regulatory subunit B' [K11584]
  PPP2R5A (122212285): serine/threonine-protein phosphatase 2A regulatory subunit B' [K11584]
  PPP2R5D (122219928): serine/threonine-protein phosphatase 2A regulatory subunit B' [K11584]
  PPP2R5E (122222804): serine/threonine-protein phosphatase 2A regulatory subunit B' [K11584]
  PPP2R5C (122223138): serine/threonine-protein phosphatase 2A regulatory subunit B' [K11584]
  PKP2 (122224422): plakophilin 2 [K12642]
  ABHD5 (122198712): abhydrolase domain-containing protein 5 [K13699; EC 2.3.1.51]
  COL7A1 (122214303): collagen type VII alpha [K16628]
  GBA2 (122204979): non-lysosomal glucosylceramidase [K17108; EC 3.2.1.45]
  S100A10 (122228734): protein S100-A10 [K17274]
  TCHH (122227394): (RefSeq) trichohyalin [K18626]
  ALOXE3 (122206853): hydroperoxy icosatetraenoate dehydratase/isomerase [K18684; EC 4.2.1.152, 5.4.4.7]
  S100A8 (122212171): protein S100-A8 [K21127]
  S100A9 (122212146): protein S100-A9 [K21128]
  EPHX3 (122214093): epoxide hydrolase 3 [K22368; EC 3.3.2.10]
  HRNR (122225965): hornerin [K23757]
  S100A2 (122211952): protein S100-A2 [K23759]
  S100A6 (122211870): protein S100-A6 [K23764]
  S100A13 (122212293): protein S100-A11/13 [K23765]
  S100A11 (122228733): protein S100-A11/13 [K23765]
  122212091: protein S100-A12 [K23766]
  S100A16 (122211815): protein S100-A16 [K23768]
  TCHHL1 (122226342): trichohyalin-like protein 1 [K23769]
  SDR9C7 (122223646): short-chain dehydrogenase/reductase family 9C member 7 [K24425; EC 1.1.1.-]
  ASPRV1 (122215242): retroviral-like aspartic protease 1 [K24552; EC 3.4.23.-]
  CERS3 (122221683): very-long-chain ceramide synthase / ultra-long-chain ceramide synthase [K24622; EC 2.3.1.297, 2.3.1.298]
  IVL (122228615): involucrin [K28330]
  LCE5A (122228060): late cornified envelope protein 5A [K28332]
  KAZN (122227227): kazrin [K28344]
  PKP3 (122200373): plakophilin 3 [K28841]
